A KEGG organism pathway
Organism: Methylocystis rosea (Prokaryotes > Bacteria > Alphaproteobacteria > Methylocystis)
Genes are placed on KEGG's reference pathway by orthology. The organism may not use every step.

Reaction sequence 1:
1) L-Leucine <=> 4-Methyl-2-oxopentanoate. L-Leucine + 2-Oxoglutarate <=> 4-Methyl-2-oxopentanoate + L-Glutamate (R01090, EC 2.6.1.42). Catalysed by branched-chain amino acid aminotransferase: EHO51_07065.
2) 4-Methyl-2-oxopentanoate + Enzyme N6-(lipoyl)lysine => [Dihydrolipoyllysine-residue (2-methylpropanoyl)transferase] S-(3-methylbutanoyl)dihydrolipoyllysine. 4-Methyl-2-oxopentanoate + Thiamin diphosphate <=> 3-Methyl-1-hydroxybutyl-ThPP + CO2 (R07601, EC 1.2.4.4). Catalysed by 2-oxoisovalerate dehydrogenase E1 component subunit alpha: pdhA (EHO51_11160); 2-oxoisovalerate dehydrogenase E1 component subunit beta: EHO51_11155. Then: 3-Methyl-1-hydroxybutyl-ThPP + Enzyme N6-(lipoyl)lysine <=> [Dihydrolipoyllysine-residue (2-methylpropanoyl)transferase] S-(3-methylbutanoyl)dihydrolipoyllysine + Thiamin diphosphate (R07602, EC 1.2.4.4). Catalysed by 2-oxoisovalerate dehydrogenase E1 component subunit alpha: pdhA; 2-oxoisovalerate dehydrogenase E1 component subunit beta: EHO51_11155.
3) [Dihydrolipoyllysine-residue (2-methylpropanoyl)transferase] S-(3-methylbutanoyl)dihydrolipoyllysine => 3-Methylbutanoyl-CoA + Enzyme N6-(dihydrolipoyl)lysine. 3-Methylbutanoyl-CoA + Enzyme N6-(dihydrolipoyl)lysine <=> CoA + [Dihydrolipoyllysine-residue (2-methylpropanoyl)transferase] S-(3-methylbutanoyl)dihydrolipoyllysine (R04097, EC 2.3.1.168). Catalysed by 2-oxoisovalerate dehydrogenase E2 component (dihydrolipoyl transacylase): EHO51_11150.
4) Enzyme N6-(dihydrolipoyl)lysine => Enzyme N6-(lipoyl)lysine. Enzyme N6-(dihydrolipoyl)lysine + NAD+ <=> Enzyme N6-(lipoyl)lysine + NADH + H+ (R07618, EC 1.8.1.4). Catalysed by dihydrolipoyl dehydrogenase: EHO51_02715, lpdA (EHO51_10985).
5) From the product of step 3: 3-Methylbutanoyl-CoA => 3-Methylcrotonyl-CoA. 3-Methylbutanoyl-CoA + FAD <=> 3-Methylcrotonyl-CoA + FADH2 (R04095, EC 1.3.8.4). Catalysed by isovaleryl-CoA dehydrogenase: EHO51_11205.
6) 3-Methylcrotonyl-CoA => 3-Methylglutaconyl-CoA. ATP + 3-Methylcrotonyl-CoA + HCO3- <=> ADP + Orthophosphate + 3-Methylglutaconyl-CoA (R04138, EC 6.4.1.4). Catalysed by 3-methylcrotonyl-CoA carboxylase alpha subunit: EHO51_11190; 3-methylcrotonyl-CoA carboxylase beta subunit: EHO51_11200.
7) 3-Methylglutaconyl-CoA <=> (S)-3-Hydroxy-3-methylglutaryl-CoA. (S)-3-Hydroxy-3-methylglutaryl-CoA <=> 3-Methylglutaconyl-CoA + H2O (R02085, EC 4.2.1.18). Catalysed by methylglutaconyl-CoA hydratase: EHO51_11195.
8) (S)-3-Hydroxy-3-methylglutaryl-CoA => Acetoacetate. (S)-3-Hydroxy-3-methylglutaryl-CoA <=> Acetyl-CoA + Acetoacetate (R01360, EC 4.1.3.4). Catalysed by hydroxymethylglutaryl-CoA lyase: EHO51_11185.

Reaction sequence 2:
1) Propanoyl-CoA => (S)-Methylmalonyl-CoA. ATP + Propanoyl-CoA + HCO3- <=> ADP + Orthophosphate + (S)-Methylmalonyl-CoA (R01859, EC 6.4.1.3). Catalysed by propionyl-CoA carboxylase alpha subunit: EHO51_03805; propionyl-CoA carboxylase beta subunit: EHO51_09880, EHO51_19130.
2) (S)-Methylmalonyl-CoA <=> (R)-Methylmalonyl-CoA. (R)-Methylmalonyl-CoA <=> (S)-Methylmalonyl-CoA (R02765, EC 5.1.99.1). Catalysed by methylmalonyl-CoA/ethylmalonyl-CoA epimerase: mce (EHO51_12370).
3) (R)-Methylmalonyl-CoA <=> Succinyl-CoA (R00833, EC 5.4.99.2). Catalysed by methylmalonyl-CoA mutase: EHO51_09780, EHO51_10705.

Further reactions:
  3-Methyl-2-oxobutanoic acid + Thiamin diphosphate => 2-Methyl-1-hydroxypropyl-ThPP. 3-Methyl-2-oxobutanoic acid + Thiamin diphosphate <=> 2-Methyl-1-hydroxypropyl-ThPP + CO2 (R07599, EC 1.2.4.4). Catalysed by 2-oxoisovalerate dehydrogenase E1 component subunit alpha: pdhA; 2-oxoisovalerate dehydrogenase E1 component subunit beta: EHO51_11155.
  2-Methyl-1-hydroxypropyl-ThPP + Enzyme N6-(lipoyl)lysine <=> [Dihydrolipoyllysine-residue (2-methylpropanoyl)transferase] S-(2-methylpropanoyl)dihydrolipoyllysine + Thiamin diphosphate (R07600, EC 1.2.4.4). Catalysed by 2-oxoisovalerate dehydrogenase E1 component subunit alpha: pdhA; 2-oxoisovalerate dehydrogenase E1 component subunit beta: EHO51_11155.
  (S)-3-Methyl-2-oxopentanoic acid + Thiamin diphosphate => 2-Methyl-1-hydroxybutyl-ThPP. (S)-3-Methyl-2-oxopentanoic acid + Thiamin diphosphate <=> 2-Methyl-1-hydroxybutyl-ThPP + CO2 (R07603, EC 1.2.4.4). Catalysed by 2-oxoisovalerate dehydrogenase E1 component subunit alpha: pdhA; 2-oxoisovalerate dehydrogenase E1 component subunit beta: EHO51_11155.
  Enzyme N6-(lipoyl)lysine + 2-Methyl-1-hydroxybutyl-ThPP => [Dihydrolipoyllysine-residue (2-methylpropanoyl)transferase] S-(2-methylbutanoyl)dihydrolipoyllysine + Thiamin diphosphate. 2-Methyl-1-hydroxybutyl-ThPP + Enzyme N6-(lipoyl)lysine <=> [Dihydrolipoyllysine-residue (2-methylpropanoyl)transferase] S-(2-methylbutanoyl)dihydrolipoyllysine + Thiamin diphosphate (R07604, EC 1.2.4.4). Catalysed by 2-oxoisovalerate dehydrogenase E1 component subunit alpha: pdhA; 2-oxoisovalerate dehydrogenase E1 component subunit beta: EHO51_11155.
  [Dihydrolipoyllysine-residue (2-methylpropanoyl)transferase] S-(2-methylbutanoyl)dihydrolipoyllysine => (S)-2-Methylbutanoyl-CoA + Enzyme N6-(dihydrolipoyl)lysine. (S)-2-Methylbutanoyl-CoA + Enzyme N6-(dihydrolipoyl)lysine <=> CoA + [Dihydrolipoyllysine-residue (2-methylpropanoyl)transferase] S-(2-methylbutanoyl)dihydrolipoyllysine (R03174, EC 2.3.1.168). Catalysed by 2-oxoisovalerate dehydrogenase E2 component (dihydrolipoyl transacylase): EHO51_11150.
  2-Methylbut-2-enoyl-CoA => (2S,3S)-3-Hydroxy-2-methylbutanoyl-CoA. (2S,3S)-3-Hydroxy-2-methylbutanoyl-CoA <=> 2-Methylbut-2-enoyl-CoA + H2O (R04204, EC 4.2.1.17). Catalysed by enoyl-CoA hydratase: EHO51_05680; 3-hydroxyacyl-CoA dehydrogenase / enoyl-CoA hydratase / 3-hydroxybutyryl-CoA epimerase: EHO51_10640.
  (2S,3S)-3-Hydroxy-2-methylbutanoyl-CoA <=> 2-Methylacetoacetyl-CoA. (2S,3S)-3-Hydroxy-2-methylbutanoyl-CoA + NAD+ <=> 2-Methylacetoacetyl-CoA + NADH + H+ (R04203, EC 1.1.1.35). Catalysed by 3-hydroxyacyl-CoA dehydrogenase / enoyl-CoA hydratase / 3-hydroxybutyryl-CoA epimerase: EHO51_10640.
  Acetyl-CoA <=> Acetoacetyl-CoA. 2 Acetyl-CoA <=> CoA + Acetoacetyl-CoA (R00238, EC 2.3.1.9). Catalysed by acetyl-CoA C-acetyltransferase: EHO51_03030, EHO51_10635, EHO51_11170.
  [Dihydrolipoyllysine-residue (2-methylpropanoyl)transferase] S-(2-methylpropanoyl)dihydrolipoyllysine => 2-Methylpropanoyl-CoA + Enzyme N6-(dihydrolipoyl)lysine. 2-Methylpropanoyl-CoA + Enzyme N6-(dihydrolipoyl)lysine <=> CoA + [Dihydrolipoyllysine-residue (2-methylpropanoyl)transferase] S-(2-methylpropanoyl)dihydrolipoyllysine (R02662, EC 2.3.1.168). Catalysed by 2-oxoisovalerate dehydrogenase E2 component (dihydrolipoyl transacylase): EHO51_11150.
  2-Methylprop-2-enoyl-CoA => (S)-3-Hydroxyisobutyryl-CoA. 2-Methylprop-2-enoyl-CoA + H2O <=> (S)-3-Hydroxyisobutyryl-CoA (R04224, EC 4.2.1.17). Catalysed by enoyl-CoA hydratase: EHO51_05680; 3-hydroxyacyl-CoA dehydrogenase / enoyl-CoA hydratase / 3-hydroxybutyryl-CoA epimerase: EHO51_10640.
  (S)-3-Hydroxyisobutyrate <=> (S)-Methylmalonate semialdehyde. (S)-3-Hydroxyisobutyrate + NAD+ <=> (S)-Methylmalonate semialdehyde + NADH + H+ (R05066, EC 1.1.1.31). Catalysed by 3-hydroxyisobutyrate dehydrogenase: mmsB (EHO51_11115).
  3-Methylcrotonyl-CoA <=> 3-Hydroxyisovaleryl-CoA. 3-Hydroxyisovaleryl-CoA <=> 3-Methylcrotonyl-CoA + H2O (R04137, EC 4.2.1.17). Catalysed by enoyl-CoA hydratase: EHO51_05680; 3-hydroxyacyl-CoA dehydrogenase / enoyl-CoA hydratase / 3-hydroxybutyryl-CoA epimerase: EHO51_10640.
  L-Valine <=> 3-Methyl-2-oxobutanoic acid. L-Valine + 2-Oxoglutarate <=> 3-Methyl-2-oxobutanoic acid + L-Glutamate (R01214, EC 2.6.1.42). Catalysed by branched-chain amino acid aminotransferase: EHO51_07065.
  2-Methyl-3-oxopropanoate => Propanoyl-CoA. 2-Methyl-3-oxopropanoate + CoA + NAD+ <=> Propanoyl-CoA + CO2 + NADH + H+ (R00922, EC 1.2.1.27). Catalysed by malonate-semialdehyde dehydrogenase (acetylating) / methylmalonate-semialdehyde dehydrogenase: EHO51_11120.
  L-Isoleucine <=> (S)-3-Methyl-2-oxopentanoic acid. L-Isoleucine + 2-Oxoglutarate <=> (S)-3-Methyl-2-oxopentanoic acid + L-Glutamate (R02199, EC 2.6.1.42). Catalysed by branched-chain amino acid aminotransferase: EHO51_07065.

Name of this pathway: Valine, leucine and isoleucine degradation - Methylocystis rosea
KEGG pathway mros00280
Class: Metabolism > Amino acid metabolism

Modules complete in this genome:
  Leucine degradation, leucine => acetoacetate + acetyl-CoA (M00036)
  Propanoyl-CoA metabolism, propanoyl-CoA => succinyl-CoA (M00741)
